UDP-alpha-D-xylose biosynthesis in Formosa sediminum

Class: Nucleotide-sugar biosynthesis. Proteins placed by automatic annotation (unreviewed entries).

Other members. Genes: FNB79_06835 (A0A516GQD5)
